Organism: Homo sapiens
Evidence: text mining, prediction, high-throughput screens or automatic expansion of pathway diagrams; not curated as such by hand

Text-mined or predicted regulation:
Transcription factors without a cited paper, each regulates transcription of [this gene product]: ARID2, ETV1, NRF1, ZFX, ZNF639 [ReMap, DoRothEA confidence D]; CTCF [ENCODE-proximal, HOCOMOCO, JASPAR, PAZAR, DoRothEA confidence C]; E2F4, ETS1, HNF4A, ZNF263 [PAZAR, DoRothEA confidence D]

Intercellular roles and location: intracellular

Target: ABHD14B
Identifier: Q96IU4
Protein name: Putative protein-lysine deacylase ABHD14B